Pathway: Phenylalanine metabolism - Staphylococcus hominis
KEGG pathway shom00360
Organism: Staphylococcus hominis (Prokaryotes > Bacteria > Bacilli > Staphylococcus)
The steps and any description are KEGG's general ones. This genome's genes are matched to them by orthology.
Class: Metabolism > Amino acid metabolism

[Reactions]
* 2-Hydroxy-2,4-pentadienoate => 4-Hydroxy-2-oxopentanoate. 2-Hydroxy-2,4-pentadienoate + H2O <=> 4-Hydroxy-2-oxopentanoate (R02601, EC 4.2.1.80). Catalysed by 2-keto-4-pentenoate hydratase: EGX58_04180.
* Phenylpyruvate <=> L-Phenylalanine. L-Phenylalanine + 2-Oxoglutarate <=> Phenylpyruvate + L-Glutamate (R00694, EC 2.6.1.9). Catalysed by histidinol-phosphate aminotransferase: hisC (EGX58_02665).
* D-Phenylalanine <=> Phenylpyruvate. D-Phenylalanine + 2-Oxoglutarate <=> Phenylpyruvate + D-Glutamate (R01582, EC 2.6.1.21). Catalysed by D-alanine transaminase: dat (EGX58_09355).
